# Protein modification > glycosylation > N-linked glycosylation > dolichol-phosphate-linked oligosaccharide precursor assembly > ALG13-ALG14 UDP-N-acetylglucosamine transferase heterodimer

Organism: Avicennia marina
Source: MapMan bin assignment (PLAZA 5.0)

Protein modification > glycosylation > N-linked glycosylation > dolichol-phosphate-linked oligosaccharide precursor assembly > ALG13-ALG14 UDP-N-acetylglucosamine transferase heterodimer > membrane-anchor component ALG14 (1):
MSTRG.16212

Identifier: 18.1.1.4.2
Parent bin: Protein modification > glycosylation > N-linked glycosylation > dolichol-phosphate-linked oligosaccharide precursor assembly
Child terms with annotated genes: Protein modification > glycosylation > N-linked glycosylation > dolichol-phosphate-linked oligosaccharide precursor assembly > ALG13-ALG14 UDP-N-acetylglucosamine transferase heterodimer > membrane-anchor component ALG14 (1)
